seleno-amino acid detoxification and volatilization III

Organism: Citrullus lanatus subsp. vulgaris cv. Charleston Gray
Source: WatermelonCyc enzyme list, placed on PMN pathways by enzyme name (computationally predicted pathway/genome database)

Steps:
1. L-selenocysteine + S-adenosyl-L-methionine => Se-methyl-L-selenocysteine + S-adenosyl-L-homocysteine + H+ (EC 2.1.1.280; RXN-11061)
   enzyme: selenocysteine methyltransferase, encoded by CLCG09G007300
2. Se-methyl-L-selenocysteine + H2O => methaneselenol + pyruvate + ammonium (EC 4.4.1.11; RXN-11063)
   no enzyme is linked to this step in the database

Genes (1): CLCG09G007300

Identifier: PWY-6933
Synonyms: Se volatilization III; Se-amino acid detoxification and volatilization III; selenium volatilization III; seleno-compound volatilization III; dimethyldiselenide biosynthesis; DMeDSe biosynthesis; DMDSe biosynthesis
Pathway class: Seleno-Amino Acid Detoxification
Linked pathways: L-selenocysteine -> seleno-amino acid biosynthesis (plants)
Evidence in the reference record: computational

Summary (from the reference record of this pathway):
General Background Selenium is an essential micronutrient for animals and humans but has not yet been proven to be an essential micronutrient for land plants [PMID 11683552, 16307305]. There is evidence, however, of Chlamydomonas proteins that contains a selenocysteine residue suggesting that algal species might also require Se0 [PMID 17105189, 12110581]. The health requirement of Se0 for humans and animals can be met by crops and forage plants that contain selenocompounds. Helianthus annuus among the oilseed crops was shown to be a good source for this micronutrient [PMID 15012198]. In addition, there is evidence that certain seleno-compounds, including selenomethylselenocysteine, have anti-carcinogenic properties [PMID 21213327, 14748935]. Despite its importance as a micronutrient, higher concentrations of Se0 are toxic to humans, other animals, and plants largely because transporters and enzymes involved in sulfur and sulfo-compound metabolism can often erroneously substitute Se0 for sulfur and can misincorporate seleno-amino acids into proteins [PMID 21913064, 12753978, 16661781]. In general, plants take up both selenate and selenite from soil. A series of reduction steps converts selenate to selenide / hydrogen selenide and this is assimilated into the seleno-amino acids selenocysteine and selenomethionine [PMID 19309459]. In Se accumulator plants, these seleno-amino acids may be modified to create organic seleno-compounds for storage. Seasonal weeds like Silene gallica and Avena sterilis ludoviciana along with perennial weeds like Cirsium arvense employ this strategy and accumulate high amounts of Se0 [PMID 19800657]. Se accumulation can help to protect plants against attacks by prairie dogs, insects, and fungi (see refs in [PMID 21628258]). Other plants, like Arabidopsis thaliana col generate seleno-compounds as well, but rather than storing them, they transform them into less toxic volatile compounds such as dimethyl diselenide (DMDSe) that can then be released from the plants [PMID 10759525]. This process is also called phytovolatilization [PMID 19656903]. While these strategies directly benefit the plants that employ them, they can also be put to use for the phytoremediation of seleniferous soils that contain dangerously high amounts of Se0. Numerous insights into endogenous seleno-compound metabolism in plants have been gained through efforts to engineer plants that show improved selenium phytoremediation abilities [PMID 15005814, 19800657, 19893365, 17445958, 10759525]. About this pathway To reduce the risk of misincorporating selenocysteine into proteins, this compound can be methylated to form the non-coding seleno-amino acid selenomethylselenocysteine. Some Se hyperaccumulating plants may contain very high levels of this compound. In addition Se-non-accumulators and accumulators may also further metabolize selenomethylselenocysteine to produce the volatile dimethyl diselenide. For example, this compound, and not dimethyl selenide appears to be the only seleno-volatile compound produced by the hyperaccumulator Astragalus bisulcatus whereas both are made by Brassica juncea [PMID 14671009]. The exact steps involved in this pathway have not been elucidated. It is possible that a series of reactions involving first a selenium methylselenocysteine selenoxide intermediate and then a methaneseleniol intermediate are required, similar to the enzymatic steps observed for dimethyldisulfide biosynthesis [PMID 16307305]. It is also possible that some of the selenocysteine can be shunted toward dimethyl selenide production if enzymes such as the bacterial thiopurine methyltransferase are found to occur in plants [PMID 12003960, 16307305]. Selenocysteine may also be used to form L-γ-glutamyl-Se-methylselenocysteine as this compound has been seen to accumulate in Arabidopsis over-expressing a selenocysteine methyltransferase enzyme and natively, in the hyperaccumulator Astragalus bisulcatus [PMID 5370015, 16307305].
